EMBL GEMs Clostridium algidicarnis B3: Pentose phosphate pathway
Organism: Clostridium algidicarnis B3
9 reactions and 8 genes.
The model file names no subsystems; reactions are grouped by the subsystem or pathway that their identifiers have in BiGG, VMH, KEGG or MetaCyc, so a group may be only a fragment of its pathway.

- 2-Dehydro-3-deoxy-D-gluconate 6-phosphate -> Glyceraldehyde 3-phosphate + Pyruvate in the cytosol. 2-dehydro-3-deoxy-phosphogluconate aldolase (EC 4.1.2.55), encoded by BV55_RS0111055 [WP_029452878_1].
- Glyceraldehyde 3-phosphate + Sedoheptulose 7-phosphate <-> D-Erythrose 4-phosphate + D-Fructose 6-phosphate in the cytosol. Transaldolase (EC 2.2.1.2), encoded by fsa [WP_029452124_1].
- Sedoheptulose 1,7-bisphosphate <-> Dihydroxyacetone phosphate + D-Erythrose 4-phosphate in the cytosol. Sedoheptulose 1,7-bisphosphate D-glyceraldehyde-3-phosphate-lyase (EC 4.1.2.13), no gene assigned.
- D-Erythrose 4-phosphate + D-Xylulose 5-phosphate <-> D-Fructose 6-phosphate + Glyceraldehyde 3-phosphate in the cytosol. Transketolase (EC 2.2.1.1), encoded by tkt [WP_029452393_1].
- Alpha-D-Ribose 5-phosphate + D-Xylulose 5-phosphate <-> Glyceraldehyde 3-phosphate + Sedoheptulose 7-phosphate in the cytosol. Transketolase (EC 2.2.1.1), encoded by tkt [WP_029452393_1].
- ATP + Sedoheptulose 7-phosphate -> ADP + H+ + Sedoheptulose 1,7-bisphosphate in the cytosol. Phosphofructokinase (s7p) (EC 2.7.1.11), encoded by BV55_RS0101420 [WP_029450940_1] or pfkA [WP_029452264_1].
- D-Glucose 6-phosphate <-> Beta D glucose 6 phosphate in the cytosol. Glucose 6 phosphate isomerase (EC 5.3.1.9), encoded by BV55_RS0101815 [WP_029451001_1].
- Alpha-D-Ribose 5-phosphate <-> D-Ribulose 5-phosphate in the cytosol. Ribose-5-phosphate isomerase (EC 5.3.1.6), encoded by rpiB [WP_029452716_1].
- D-Ribulose 5-phosphate <-> D-Xylulose 5-phosphate in the cytosol. Ribulose 5-phosphate 3-epimerase (EC 5.1.3.1), encoded by rpe [WP_029453291_1].